Clusters of the STRING functional association network
Organism: Oryza barthii
Each line gives the genes, then the name.

A0A0D3FQJ4, A0A0D3FX77, A0A0D3GC53, A0A0D3GCL2, A0A0D3GLV0 -> Mixed, incl. F-box protein, plant, and Glycosyl transferase family 2
A0A0D3EKW5, A0A0D3EMB6, A0A0D3ES83, A0A0D3F3P9, A0A0D3F716, A0A0D3F9B2, A0A0D3FBL7, A0A0D3FC72, A0A0D3FI86, A0A0D3FIA9, A0A0D3FL22, A0A0D3FP88, A0A0D3FQ57, A0A0D3FUW1, A0A0D3FXG7, A0A0D3FXK7, A0A0D3FXY2, A0A0D3G8L1, A0A0D3GC24, A0A0D3GNS1, A0A0D3GQI4, A0A0D3GTF9, A0A0D3GUW2, A0A0D3GVZ7, A0A0D3GWH8, A0A0D3H1X7, A0A0D3H2G9, A0A0D3H896, A0A0D3H8K4, A0A0D3H8Q3, A0A0D3HEH0, A0A0D3HKT4, A0A0D3HRH0 -> Cytosolic large ribosomal subunit
A0A0D3F3P9, A0A0D3F716, A0A0D3F9B2, A0A0D3FBL7, A0A0D3FC72, A0A0D3FI86, A0A0D3FL22, A0A0D3FP88, A0A0D3FQ57, A0A0D3FXG7, A0A0D3FXK7, A0A0D3FXY2, A0A0D3G8L1, A0A0D3GC24, A0A0D3GNS1, A0A0D3GQI4, A0A0D3GTF9, A0A0D3GUW2, A0A0D3GVZ7, A0A0D3GWH8, A0A0D3H1X7, A0A0D3H2G9, A0A0D3H896, A0A0D3H8K4, A0A0D3H8Q3, A0A0D3HEH0, A0A0D3HKT4, A0A0D3HRH0 -> Cytosolic large ribosomal subunit
A0A0D3F3P9, A0A0D3F716, A0A0D3F9B2, A0A0D3FBL7, A0A0D3FI86, A0A0D3FL22, A0A0D3FP88, A0A0D3FQ57, A0A0D3FXK7, A0A0D3G8L1, A0A0D3GC24, A0A0D3GNS1, A0A0D3GQI4, A0A0D3GTF9, A0A0D3GUW2, A0A0D3GWH8, A0A0D3H1X7, A0A0D3H2G9, A0A0D3H896, A0A0D3H8Q3, A0A0D3HEH0, A0A0D3HKT4, A0A0D3HRH0 -> Cytosolic large ribosomal subunit
A0A0D3F3P9, A0A0D3F716, A0A0D3F9B2, A0A0D3FBL7, A0A0D3FI86, A0A0D3FP88, A0A0D3FQ57, A0A0D3FXK7, A0A0D3G8L1, A0A0D3GNS1, A0A0D3GQI4, A0A0D3GTF9, A0A0D3GUW2, A0A0D3H1X7, A0A0D3H2G9, A0A0D3H896, A0A0D3HEH0, A0A0D3HRH0 -> Cytosolic large ribosomal subunit
A0A0D3F3P9, A0A0D3F716, A0A0D3FBL7, A0A0D3FP88, A0A0D3FQ57, A0A0D3FXK7, A0A0D3G8L1, A0A0D3GNS1, A0A0D3GQI4, A0A0D3GUW2, A0A0D3H2G9, A0A0D3H896, A0A0D3HEH0 -> Cytosolic large ribosomal subunit
A0A0D3F3P9, A0A0D3F716, A0A0D3FP88, A0A0D3FQ57, A0A0D3H2G9, A0A0D3H896 -> Mixed, incl. Ribosomal protein L6e , and Ribosomal protein L27e
A0A0D3ETH8, A0A0D3EZ01, A0A0D3F555, A0A0D3F8V2, A0A0D3FG92, A0A0D3FKN7, A0A0D3FPM5, A0A0D3FQM0, A0A0D3FRW4, A0A0D3FUH1, A0A0D3G6C8, A0A0D3GMU3, A0A0D3GNJ3, A0A0D3GTU7, A0A0D3GZG4, A0A0D3HCL7 -> Cytosolic small ribosomal subunit
A0A0D3ETH8, A0A0D3EZ01, A0A0D3FG92, A0A0D3FPM5, A0A0D3FQM0, A0A0D3FRW4, A0A0D3FUH1, A0A0D3G6C8, A0A0D3GMU3, A0A0D3GZG4, A0A0D3HCL7 -> Cytosolic small ribosomal subunit, and 30S ribosomal protein S17
A0A0D3FG92, A0A0D3FPM5, A0A0D3GMU3, A0A0D3GZG4, A0A0D3HCL7 -> Mixed, incl. 30S ribosomal protein S17, and Ribosomal protein S14/S29
A0A0D3EJE9, A0A0D3ET30, A0A0D3F1E9, A0A0D3FAL8, A0A0D3G981, A0A0D3GJU4, A0A0D3GUT6, A0A0D3GWN1, A0A0D3H0M8, A0A0D3H2B6, A0A0D3H9A3 -> Cytosolic large ribosomal subunit
A0A0D3EKV3, A0A0D3FPP7, A0A0D3G099, A0A0D3GEI6, A0A0D3HRI1 -> Mixed, incl. Glucomannan 4-beta-mannosyltransferase activity, and Alpha/beta hydrolase family
A0A0D3EJE9, A0A0D3F1E9, A0A0D3GJU4, A0A0D3GUT6, A0A0D3GWN1, A0A0D3H0M8 -> Mixed, incl. Ribosomal protein L34e, and Ribosomal protein L26/L24, eukaryotic/archaeal
A0A0D3ELJ2, A0A0D3F2R2, A0A0D3F597, A0A0D3FHC2, A0A0D3FRW7, A0A0D3FVZ5, A0A0D3G8Y5, A0A0D3GQ61, A0A0D3GSN2, A0A0D3GSV0, A0A0D3HNR9 -> Cytosolic small ribosomal subunit
A0A0D3F2R2, A0A0D3F597, A0A0D3FHC2, A0A0D3FRW7, A0A0D3FVZ5, A0A0D3G8Y5 -> Mixed, incl. Ribosomal protein S8e, and Plectin/S10 domain
A0A0D3F1D3, A0A0D3FWY9, A0A0D3GI13, A0A0D3HIP3, A0A0D3HR36 -> Mixed, incl. Ribosomal protein L6e , and Elongation factor 1-gamma, plant
A0A0D3EU24, A0A0D3EUB9, A0A0D3EWJ6, A0A0D3EZQ2, A0A0D3F2W1, A0A0D3F7R8, A0A0D3F9R0, A0A0D3FAJ0, A0A0D3FZW3, A0A0D3G3Y3, A0A0D3GVK2, A0A0D3H8K5, A0A0D3HLA3 -> Cytosolic large ribosomal subunit, and Ribosomal protein L32e
A0A0D3EZQ2, A0A0D3F7R8, A0A0D3F9R0, A0A0D3H8K5, A0A0D3HLA3 -> Mixed, incl. Ribosomal protein L14, and Ribosomal protein L38e
A0A0D3EU24, A0A0D3EUB9, A0A0D3F2W1, A0A0D3FZW3, A0A0D3GVK2 -> Mixed, incl. Ribosomal protein L7, eukaryotic, and 60S ribosomal protein L18a/ L20, eukaryotes
A0A0D3ESM4, A0A0D3F2J8, A0A0D3GTH3, A0A0D3HHV8, A0A0D3HPN0 -> Mixed, incl. Protein kinase C binding, and Elongation factor 1-gamma, plant
A0A0D3EJW3, A0A0D3F2G6, A0A0D3FSZ2, A0A0D3HM02, A0A0D3HTU8 -> Mixed, incl. Receptor-like protein 23-like, and S-receptor-like serine/threonine-protein kinase
A0A0D3EL58, A0A0D3ELT5, A0A0D3ER92, A0A0D3ERJ7, A0A0D3ETC0, A0A0D3ETQ2, A0A0D3EU05, A0A0D3EW12, A0A0D3EY13, A0A0D3EZG1, A0A0D3F0F5, A0A0D3F375, A0A0D3F5T5, A0A0D3F7S6, A0A0D3FD54, A0A0D3FD79, A0A0D3FEN1, A0A0D3FFK0, A0A0D3FGL2, A0A0D3FH24, A0A0D3FIL0, A0A0D3FKC4, A0A0D3FL93, A0A0D3FMZ5, A0A0D3FPI9, A0A0D3FQJ2, A0A0D3FRE9, A0A0D3FTC5, A0A0D3G269, A0A0D3G4N8, A0A0D3G762, A0A0D3G8E8, A0A0D3GA16, A0A0D3GAP2, A0A0D3GD43, A0A0D3GFT3, A0A0D3GK09, A0A0D3GNJ9, A0A0D3GTJ0, A0A0D3GUI6, A0A0D3GVY4, A0A0D3GWM0, A0A0D3GYS7, A0A0D3H261, A0A0D3H8I3, A0A0D3HBM0, A0A0D3HLU3, A0A0D3HNS0, A0A0D3HP81, A0A0D3HUL7, A0A0D3HWS8 -> Mixed, incl. Ribosomal protein, and Ribosomal protein S16
A0A0D3EL58, A0A0D3ELT5, A0A0D3ER92, A0A0D3ERJ7, A0A0D3ETQ2, A0A0D3EU05, A0A0D3EW12, A0A0D3EY13, A0A0D3F0F5, A0A0D3F5T5, A0A0D3F7S6, A0A0D3FD54, A0A0D3FD79, A0A0D3FEN1, A0A0D3FFK0, A0A0D3FIL0, A0A0D3FL93, A0A0D3FPI9, A0A0D3FRE9, A0A0D3FTC5, A0A0D3G269, A0A0D3G8E8, A0A0D3GA16, A0A0D3GAP2, A0A0D3GFT3, A0A0D3GK09, A0A0D3GWM0, A0A0D3GYS7, A0A0D3H261, A0A0D3HLU3, A0A0D3HWS8 -> Ribosomal protein, and Organellar large ribosomal subunit
A0A0D3EL58, A0A0D3ERJ7, A0A0D3ETQ2, A0A0D3EW12, A0A0D3EY13, A0A0D3F5T5, A0A0D3FEN1, A0A0D3FL93, A0A0D3FPI9, A0A0D3FRE9, A0A0D3G269, A0A0D3G8E8, A0A0D3GA16, A0A0D3GAP2, A0A0D3GFT3, A0A0D3H261, A0A0D3HLU3 -> Mostly uncharacterized, incl. L28p-like, and Plastid ribosome
A0A0D3ERJ7, A0A0D3ETQ2, A0A0D3EY13, A0A0D3FL93, A0A0D3FPI9, A0A0D3FRE9, A0A0D3G269, A0A0D3G8E8, A0A0D3GA16, A0A0D3GAP2, A0A0D3H261 -> Mixed, incl. L28p-like, and Plastid ribosome
A0A0D3ERJ7, A0A0D3EY13, A0A0D3FL93, A0A0D3FPI9, A0A0D3GAP2, A0A0D3H261 -> Mixed, incl. Plastid ribosome, and L21-like superfamily
A0A0D3ELT5, A0A0D3ER92, A0A0D3EU05, A0A0D3F0F5, A0A0D3F7S6, A0A0D3FD54, A0A0D3FD79, A0A0D3FFK0, A0A0D3FTC5, A0A0D3GK09, A0A0D3GWM0, A0A0D3GYS7, A0A0D3HWS8 -> Mixed, incl. Ribosomal protein L15, bacterial-type, and Ribosomal protein L3, bacterial/organelle-type
A0A0D3ELT5, A0A0D3ER92, A0A0D3F7S6, A0A0D3FTC5, A0A0D3GK09 -> Mixed, incl. Ribosomal protein L2, and Ribosomal protein L16
A0A0D3ETC0, A0A0D3EZG1, A0A0D3FKC4, A0A0D3FMZ5, A0A0D3FQJ2, A0A0D3G4N8, A0A0D3GD43, A0A0D3GNJ9, A0A0D3GTJ0, A0A0D3GUI6, A0A0D3GVY4, A0A0D3H8I3, A0A0D3HBM0, A0A0D3HNS0, A0A0D3HP81 -> Small ribosomal subunit, and Translation initiation factor 3
A0A0D3EZG1, A0A0D3FMZ5, A0A0D3FQJ2, A0A0D3G4N8, A0A0D3GD43, A0A0D3GTJ0, A0A0D3GUI6, A0A0D3H8I3, A0A0D3HBM0, A0A0D3HP81 -> Mixed, incl. Ribosomal protein S16, and Ribosomal protein S12/S23
A0A0D3G4N8, A0A0D3GTJ0, A0A0D3GUI6, A0A0D3H8I3, A0A0D3HBM0 -> Mixed, incl. Ribosomal protein S16, and Ribosomal protein S12/S23
A0A0D3ETQ1, A0A0D3F274, A0A0D3F399, A0A0D3F8B4, A0A0D3FC86, A0A0D3FG90, A0A0D3G8L9, A0A0D3G9Q2, A0A0D3GS40, A0A0D3HEH7 -> Mixed, incl. Ribosomal protein L19, and L21-like superfamily
A0A0D3ETQ1, A0A0D3FC86, A0A0D3G9Q2, A0A0D3GS40, A0A0D3HEH7 -> Mixed, incl. Ribosomal L28 family, and Ribosomal protein L9
A0A0D3EQC2, A0A0D3EZH5, A0A0D3F7P1, A0A0D3FF83, A0A0D3FQL3, A0A0D3GCA1, A0A0D3GDE7, A0A0D3GNF9, A0A0D3GQ20, A0A0D3H236, A0A0D3H8X0, A0A0D3HFA5, A0A0D3HSX1 -> Mitochondrial ribosome, and Protein unfolding
A0A0D3F7P1, A0A0D3FQL3, A0A0D3GCA1, A0A0D3GQ20, A0A0D3HSX1 -> Organellar large ribosomal subunit
A0A0D3EZH5, A0A0D3GNF9, A0A0D3H236, A0A0D3H8X0, A0A0D3HFA5 -> Mitochondrial small ribosomal subunit
A0A0D3EQ32, A0A0D3ERN4, A0A0D3FAT4, A0A0D3H2R4, A0A0D3HFH1, A0A0D3HX04 -> Protein initiator methionine removal involved in protein maturation, and Peptide deformylase
A0A0D3EJ13, A0A0D3ELC7, A0A0D3END1, A0A0D3EP84, A0A0D3ES43, A0A0D3EUZ6, A0A0D3EZZ8, A0A0D3EZZ9, A0A0D3F013, A0A0D3F409, A0A0D3FBE5, A0A0D3FBE6, A0A0D3FEN2, A0A0D3FRT0, A0A0D3FUW6, A0A0D3G0P2, A0A0D3G299, A0A0D3G4Q8, A0A0D3G563, A0A0D3G5Q8, A0A0D3G5Q9, A0A0D3G9D2, A0A0D3G9F0, A0A0D3GAW8, A0A0D3GG98, A0A0D3GKD5, A0A0D3GLU7, A0A0D3GMQ1, A0A0D3GNQ3, A0A0D3GRC7, A0A0D3GRW2, A0A0D3GYS2, A0A0D3H5A2, A0A0D3H659, A0A0D3H683, A0A0D3HGT2, A0A0D3HNU2 -> Formation of cytoplasmic translation initiation complex, and STAMBP/STALP-like, MPN domain
A0A0D3EJ13, A0A0D3ELC7, A0A0D3EUZ6, A0A0D3EZZ8, A0A0D3EZZ9, A0A0D3F013, A0A0D3F409, A0A0D3FBE5, A0A0D3FBE6, A0A0D3FEN2, A0A0D3FRT0, A0A0D3FUW6, A0A0D3G299, A0A0D3G4Q8, A0A0D3G563, A0A0D3G5Q9, A0A0D3G9D2, A0A0D3G9F0, A0A0D3GAW8, A0A0D3GG98, A0A0D3GKD5, A0A0D3GLU7, A0A0D3GMQ1, A0A0D3GNQ3, A0A0D3GRC7, A0A0D3GRW2, A0A0D3GYS2, A0A0D3H5A2, A0A0D3H659, A0A0D3HGT2, A0A0D3HNU2 -> Formation of cytoplasmic translation initiation complex
A0A0D3EJ13, A0A0D3ELC7, A0A0D3EZZ8, A0A0D3F013, A0A0D3F409, A0A0D3FBE5, A0A0D3FBE6, A0A0D3FEN2, A0A0D3FRT0, A0A0D3FUW6, A0A0D3G299, A0A0D3G4Q8, A0A0D3G563, A0A0D3G9D2, A0A0D3G9F0, A0A0D3GAW8, A0A0D3GG98, A0A0D3GKD5, A0A0D3GLU7, A0A0D3GMQ1, A0A0D3GNQ3, A0A0D3GRC7, A0A0D3GRW2, A0A0D3GYS2, A0A0D3HGT2, A0A0D3HNU2 -> Eukaryotic 43S preinitiation complex
